Organism: Paraplanobispora takensis. Proteins placed by automatic annotation (unreviewed entries).

Member: galactokinase (EC 2.7.1.6). Genes: galK (Pta02_04820, A0A8J3SZR1)
  alpha-D-galactose + ATP = alpha-D-galactose 1-phosphate + ADP + H(+) [RHEA:13553]
Member: UDP-glucose--hexose-1-phosphate uridylyltransferase (EC 2.7.7.12). Genes: galT (Pta02_58030, A0A8J3T498)
  alpha-D-galactose 1-phosphate + UDP-alpha-D-glucose = alpha-D-glucose 1-phosphate + UDP-alpha-D-galactose [RHEA:13989]
Member: UDP-glucose 4-epimerase (EC 5.1.3.2). Genes: galE (Pta02_54820, A0A8J3WV09)
  UDP-alpha-D-glucose = UDP-alpha-D-galactose [RHEA:22168]

Pathway: galactose metabolism (carbohydrate metabolism) in Paraplanobispora takensis.
